Organism: Nocardiopsis algeriensis. Proteins placed by automatic annotation (unreviewed entries).

Sub-pathway: IMP from 5-formamido-1-(5-phospho-D-ribosyl)imidazole-4-carboxamide
Step 1 of 1: IMP cyclohydrolase (EC 3.5.4.10); phosphoribosylaminoimidazolecarboxamide formyltransferase (EC 2.1.2.3). Genes: purH (FHS13_000871, A0A841IJK1)
  IMP + H2O = 5-formamido-1-(5-phospho-D-ribosyl)imidazole-4-carboxamide [RHEA:18445]
  (6R)-10-formyltetrahydrofolate + 5-amino-1-(5-phospho-beta-D-ribosyl)imidazole-4-carboxamide = 5-formamido-1-(5-phospho-D-ribosyl)imidazole-4-carboxamide + (6S)-5,6,7,8-tetrahydrofolate [RHEA:22192]

Sub-pathway: N(1)-(5-phospho-D-ribosyl)glycinamide from 5-phospho-alpha-D-ribose 1-diphosphate
Step 1 of 2: amidophosphoribosyltransferase (EC 2.4.2.14). Genes: purF (FHS13_000253, A0A841INP2)
  5-phospho-beta-D-ribosylamine + L-glutamate + diphosphate = 5-phospho-alpha-D-ribose 1-diphosphate + L-glutamine + H2O [RHEA:14905]
Step 2 of 2: phosphoribosylamine--glycine ligase (EC 6.3.4.13). Genes: purD (FHS13_003750, A0A841J083)
  5-phospho-beta-D-ribosylamine + glycine + ATP = N(1)-(5-phospho-beta-D-ribosyl)glycinamide + ADP + phosphate + H(+) [RHEA:17453]

Sub-pathway: N(2)-formyl-N(1)-(5-phospho-D-ribosyl)glycinamide from N(1)-(5-phospho-D-ribosyl)glycinamide (10-formyl THF route)
Step 1 of 1: phosphoribosylglycinamide formyltransferase 1 (EC 2.1.2.2). Genes: purN (FHS13_000872, A0A841ILB4)
  N(1)-(5-phospho-beta-D-ribosyl)glycinamide + (6R)-10-formyltetrahydrofolate = N(2)-formyl-N(1)-(5-phospho-beta-D-ribosyl)glycinamide + (6S)-5,6,7,8-tetrahydrofolate + H(+) [RHEA:15053]

Sub-pathway: 5-amino-1-(5-phospho-D-ribosyl)imidazole from N(2)-formyl-N(1)-(5-phospho-D-ribosyl)glycinamide
Step 1 of 2: phosphoribosylformylglycinamidine synthase (EC 6.3.5.3). Genes: purS (FHS13_000397, A0A841II74), purL (FHS13_000401, A0A841III4)
  N(2)-formyl-N(1)-(5-phospho-beta-D-ribosyl)glycinamide + L-glutamine + ATP + H2O = 2-formamido-N(1)-(5-O-phospho-beta-D-ribosyl)acetamidine + L-glutamate + ADP + phosphate + H(+) [RHEA:17129]
Step 1 of 2: phosphoribosylformylglycinamidine synthase (EC 6.3.5.3); glutaminase (EC 3.5.1.2). Genes: purQ (FHS13_000399, A0A841IQ64)
  N(2)-formyl-N(1)-(5-phospho-beta-D-ribosyl)glycinamide + L-glutamine + ATP + H2O = 2-formamido-N(1)-(5-O-phospho-beta-D-ribosyl)acetamidine + L-glutamate + ADP + phosphate + H(+) [RHEA:17129]
  L-glutamine + H2O = L-glutamate + NH4(+) [RHEA:15889]
Step 2 of 2: phosphoribosylformylglycinamidine cyclo-ligase (EC 6.3.3.1). Genes: purM (FHS13_000254, A0A841IM56)
  2-formamido-N(1)-(5-O-phospho-beta-D-ribosyl)acetamidine + ATP = 5-amino-1-(5-phospho-beta-D-ribosyl)imidazole + ADP + phosphate + H(+) [RHEA:23032]

Sub-pathway: 5-amino-1-(5-phospho-D-ribosyl)imidazole-4-carboxylate from 5-amino-1-(5-phospho-D-ribosyl)imidazole (N5-CAIR route)
Step 1 of 2: 5-(carboxyamino)imidazole ribonucleotide synthase (EC 6.3.4.18). Genes: purK (FHS13_000803, A0A841IRE7)
  5-amino-1-(5-phospho-beta-D-ribosyl)imidazole + hydrogencarbonate + ATP = 5-carboxyamino-1-(5-phospho-D-ribosyl)imidazole + ADP + phosphate + 2 H(+) [RHEA:19317]
Step 2 of 2: 5-(carboxyamino)imidazole ribonucleotide mutase (EC 5.4.99.18). Genes: purE (FHS13_000802, A0A841IL42)
  5-carboxyamino-1-(5-phospho-D-ribosyl)imidazole + H(+) = 5-amino-1-(5-phospho-D-ribosyl)imidazole-4-carboxylate [RHEA:13193]

Sub-pathway: 5-amino-1-(5-phospho-D-ribosyl)imidazole-4-carboxamide from 5-amino-1-(5-phospho-D-ribosyl)imidazole-4-carboxylate
Step 1 of 2: phosphoribosylaminoimidazolesuccinocarboxamide synthase (EC 6.3.2.6). Genes: purC (FHS13_003749, A0A841IU52)
  5-amino-1-(5-phospho-D-ribosyl)imidazole-4-carboxylate + L-aspartate + ATP = (2S)-2-[5-amino-1-(5-phospho-beta-D-ribosyl)imidazole-4-carboxamido]succinate + ADP + phosphate + 2 H(+) [RHEA:22628]
Step 2 of 2: adenylosuccinate lyase (EC 4.3.2.2). Genes: FHS13_002035 (A0A841IPL9)
  N(6)-(1,2-dicarboxyethyl)-AMP = fumarate + AMP [RHEA:16853]
  (2S)-2-[5-amino-1-(5-phospho-beta-D-ribosyl)imidazole-4-carboxamido]succinate = 5-amino-1-(5-phospho-beta-D-ribosyl)imidazole-4-carboxamide + fumarate [RHEA:23920]

Sub-pathway: formate from 10-formyl-5,6,7,8-tetrahydrofolate
Step 1 of 1: formyltetrahydrofolate deformylase (EC 3.5.1.10). Genes: purU (FHS13_002714, A0A841IPW1)
  (6R)-10-formyltetrahydrofolate + H2O = (6S)-5,6,7,8-tetrahydrofolate + formate + H(+) [RHEA:19833]

Pathway: IMP biosynthesis via de novo pathway (purine metabolism) in Nocardiopsis algeriensis.
